A KEGG organism pathway
Organism: Thermophilibacter immobilis (Prokaryotes > Bacteria > Actinomycetota > Thermophilibacter)
Derived from the reference map by orthology, which does not show that the pathway is active here.
Only part of this genome's gene assignments is listed here.

[Reactions]
* D-Fructose 6-phosphate <=> D-Mannose 6-phosphate. D-Mannose 6-phosphate <=> D-Fructose 6-phosphate (R00772, EC 5.3.1.8). Catalysed by mannose-6-phosphate isomerase: INP52_01730, INP52_08535, INP52_08565.
* D-Fructose 6-phosphate => D-Fructose 1,6-bisphosphate. ATP + D-Fructose 6-phosphate <=> ADP + D-Fructose 1,6-bisphosphate (R00756, EC 2.7.1.11). Catalysed by ATP-dependent phosphofructokinase / diphosphate-dependent phosphofructokinase: INP52_07000, INP52_08295.
* D-Fructose 1,6-bisphosphate => D-Fructose 6-phosphate. D-Fructose 1,6-bisphosphate + H2O <=> D-Fructose 6-phosphate + Orthophosphate (R00762, EC 3.1.3.11). Catalysed by fructose-1,6-bisphosphatase III: INP52_04355.
* D-Fructose 6-phosphate <=> D-Fructose 1,6-bisphosphate. Diphosphate + D-Fructose 6-phosphate <=> Orthophosphate + D-Fructose 1,6-bisphosphate (R00764, EC 2.7.1.90). Catalysed by ATP-dependent phosphofructokinase / diphosphate-dependent phosphofructokinase: INP52_07000, INP52_08295.
* D-Fructose 1,6-bisphosphate <=> D-Glyceraldehyde 3-phosphate. D-Fructose 1,6-bisphosphate <=> Glycerone phosphate + D-Glyceraldehyde 3-phosphate (R01068, EC 4.1.2.13). Catalysed by fructose-bisphosphate aldolase, class I: INP52_08365; fructose-bisphosphate aldolase, class II: INP52_00960, INP52_03175, INP52_06800, fba (INP52_07690), INP52_07970.
* D-Glyceraldehyde 3-phosphate <=> Glycerone phosphate (R01015, EC 5.3.1.1). Catalysed by triosephosphate isomerase (TIM): INP52_03145, INP52_03580.
* D-Fructose 1-phosphate <=> Glycerone phosphate + D-Glyceraldehyde (R02568, EC 4.1.2.13). Catalysed by fructose-bisphosphate aldolase, class I: INP52_08365; fructose-bisphosphate aldolase, class II: INP52_00960, INP52_03175, INP52_06800, fba, INP52_07970.
* D-Fructose 1-phosphate => D-Fructose 1,6-bisphosphate. ATP + D-Fructose 1-phosphate <=> ADP + D-Fructose 1,6-bisphosphate (R13203, EC 2.7.1.56). Catalysed by 1-phosphofructokinase: pfkB (INP52_01420), INP52_05950.
* D-Fructose => D-Fructose 1-phosphate. Protein N(pi)-phospho-L-histidine + D-Fructose <=> Protein histidine + D-Fructose 1-phosphate (R03232, EC 2.7.1.202). Catalysed by fructose PTS system EIIA component: INP52_06755; fructose PTS system EIIB component: INP52_06810; fructose PTS system EIIBC or EIIC component: INP52_01280, INP52_01755, INP52_06805, INP52_07975.
* D-Mannose => D-Mannose 6-phosphate. Protein N(pi)-phospho-L-histidine + D-Mannose <=> Protein histidine + D-Mannose 6-phosphate (R02630, EC 2.7.1.191). Catalysed by mannose PTS system EIIA component: INP52_00965, INP52_09180, INP52_09270; mannose PTS system EIIAB component: manX (INP52_06635).
* D-Sorbitol <=> D-Fructose. D-Sorbitol + NAD+ <=> D-Fructose + NADH + H+ (R00875, EC 1.1.1.14). Catalysed by L-iditol 2-dehydrogenase: INP52_08145.
* L-Fuculose 1-phosphate => (S)-Lactaldehyde + Glycerone phosphate. L-Fuculose 1-phosphate <=> Glycerone phosphate + (S)-Lactaldehyde (R02262, EC 4.1.2.17). Catalysed by L-fuculose-phosphate aldolase: INP52_03170, INP52_08150.
* D-Allose 6-phosphate <=> D-Allulose 6-phosphate (R09030, EC 5.3.1.6). Catalysed by ribose 5-phosphate isomerase B: rpiB (INP52_00610).
* Mannitol => D-Mannitol 1-phosphate. Protein N(pi)-phospho-L-histidine + Mannitol <=> Protein histidine + D-Mannitol 1-phosphate (R02704, EC 2.7.1.197). Catalysed by mannitol PTS system EIICBA or EIICB component: INP52_01540.

The pathway described above: Fructose and mannose metabolism - Thermophilibacter immobilis
KEGG pathway tio00051
Class: Metabolism > Carbohydrate metabolism
